Mureine biosynthesis in Cobetia marina JCM 21022

Genome GCF_001720485.1 (Gammaproteobacteria); 11 of 11 orthologous groups present.

- MurA, UDP-N-acetylglucosamine enolpyruvyl transferase (COG0766; EC 2.5.1.7): BFX80_RS13980 (WP_077371616.1, 421 aa)
  phosphoenolpyruvate + UDP-N-acetyl-alpha-D-glucosamine = UDP-N-acetyl-3-O-(1-carboxyvinyl)-alpha-D-glucosamine + phosphate
- MurB, UDP-N-acetylmuramate dehydrogenase (COG0812; 1.3.1.98): BFX80_RS13080 (WP_084209139.1, 353 aa)
  UDP-N-acetyl-alpha-D-muramate + NADP(+) = UDP-N-acetyl-3-O-(1-carboxyvinyl)-alpha-D-glucosamine + NADPH + H(+)
- MurC, UDP-N-acetylmuramate-alanine ligase (COG0773; EC 6.3.2.8): BFX80_RS13400 (WP_084209166.1, 480 aa), BFX80_RS13835 (WP_084209210.1, 470 aa)
  UDP-N-acetyl-alpha-D-muramate + L-alanine + ATP = UDP-N-acetyl-alpha-D-muramoyl-L-alanine + ADP + phosphate + H(+)
- MurD, UDP-N-acetylmuramoylalanine-D-glutamate ligase (COG0771; EC 6.3.2.9): BFX80_RS13850 (WP_084209211.1, 495 aa)
  UDP-N-acetyl-alpha-D-muramoyl-L-alanine + D-glutamate + ATP = UDP-N-acetyl-alpha-D-muramoyl-L-alanyl-D-glutamate + ADP + phosphate + H(+)
- MurE, UDP-N-acetylmuramyl tripeptide synthase (COG0769; EC 6.3.2.13): BFX80_RS13865 (WP_084209213.1, 538 aa)
  UDP-N-acetyl-alpha-D-muramoyl-L-alanyl-D-glutamate + meso-2,6-diaminopimelate + ATP = UDP-N-acetyl-alpha-D-muramoyl-L-alanyl-gamma-D-glutamyl-meso-2,6-diaminopimelate + ADP + phosphate + H(+)
- MurF, UDP-N-acetylmuramyl pentapeptide synthase (COG0770; EC 6.3.2.10): BFX80_RS13860 (WP_084209212.1, 479 aa)
  UDP-N-acetyl-alpha-D-muramoyl-L-alanyl-gamma-D-glutamyl-L-lysine + D-alanyl-D-alanine + ATP = UDP-N-acetyl-alpha-D-muramoyl-L-alanyl-gamma-D-glutamyl-L-lysyl-D-alanyl-D-alanine + ADP + phosphate + H(+)
- Rfe, UDP-N-acetylmuramyl pentapeptide phosphotransferase/UDP-N-acetylglucosamine-1-phosphate transferase (COG0472; EC 2.7.8.13): BFX80_RS13855 (WP_077371680.1, 360 aa)
  UDP-N-acetyl-alpha-D-muramoyl-L-alanyl-gamma-D-glutamyl-L-lysyl-D-alanyl-D-alanine + di-trans,octa-cis-undecaprenyl phosphate = Mur2Ac(oyl-L-Ala-gamma-D-Glu-L-Lys-D-Ala-D-Ala)-di-trans,octa-cis-undecaprenyl diphosphate + UMP
- MurG, UDP-N-acetylglucosamine:LPS N-acetylglucosamine transferase (COG0707; EC 2.4.1.227): BFX80_RS13840 (WP_084209795.1, 358 aa)
  Mur2Ac(oyl-L-Ala-gamma-D-Glu-L-Lys-D-Ala-D-Ala)-di-trans,octa-cis-undecaprenyl diphosphate + UDP-N-acetyl-alpha-D-glucosamine = beta-D-GlcNAc-(1->4)-Mur2Ac(oyl-L-Ala-gamma-D-Glu-L-Lys-D-Ala-D-Ala)-di-trans,octa-cis-undecaprenyl diphosphate + UDP + H(+)
- MurI, Glutamate racemase (COG0796; EC 5.1.1.3): BFX80_RS03340 (WP_240499657.1, 284 aa)
  L-glutamate = D-glutamate
- DdlA, D-alanine-D-alanine ligase (COG1181; EC 6.3.2.4): BFX80_RS13830 (WP_240499584.1, 324 aa)
  2 D-alanine + ATP = D-alanyl-D-alanine + ADP + phosphate + H(+)
- Alr, Alanine racemase (COG0787; EC 5.1.1.1): BFX80_RS04325 (WP_084208045.1, 377 aa)
  L-alanine = D-alanine
